Organism: Gymnodinialimonas ceratoperidinii J12C1-MA-4, genome GCF_019297855.1 (Alphaproteobacteria); 1 of 7 orthologous groups of one pathway present.

- DotG, Type IVB secretion/DNA transfer system protein DotG/IcmE, contains pentapeptide repeats (COG1357): KYE46_RS00200 (WP_247716874.1, 201 aa), KYE46_RS10325 (WP_219000541.1, 115 aa)
Not found in this genome: DotC (COG6034), DotD (COG6035), DotE (COG6036), DotF (COG6037), DotH (COG6038), DotN (COG6039)

Pathway or system: Type IVB secretion/DNA transfer system.
